A KEGG organism pathway
Organism: Mammaliicoccus sciuri (Prokaryotes > Bacteria > Bacilli > Mammaliicoccus)
Derived from the reference map by orthology, which does not show that the pathway is active here.

Reaction sequence 1
Step 1: Sulfate <=> Adenylyl sulfate. ATP + Sulfate <=> Diphosphate + Adenylyl sulfate (R00529, EC 2.7.7.4). Catalysed by sulfate adenylyltransferase: sat (CEP64_00345).
Step 2: Adenylyl sulfate => 3'-Phosphoadenylyl sulfate. ATP + Adenylyl sulfate <=> ADP + 3'-Phosphoadenylyl sulfate (R00509, EC 2.7.1.25). Catalysed by adenylylsulfate kinase: cysC (CEP64_00350).
Step 3: 3'-Phosphoadenylyl sulfate => Sulfite. Thioredoxin + 3'-Phosphoadenylyl sulfate <=> Thioredoxin disulfide + Sulfite + Adenosine 3',5'-bisphosphate (R02021, EC 1.8.4.8). Catalysed by phosphoadenosine phosphosulfate reductase: CEP64_00310.
Step 4: Sulfite <=> Hydrogen sulfide. Hydrogen sulfide + 3 NADP+ + 3 H2O <=> Sulfite + 3 NADPH + 3 H+ (R00858, EC 1.8.1.2). Catalysed by sulfite reductase (NADPH) flavoprotein alpha-component: CEP64_00315; sulfite reductase (NADPH) hemoprotein beta-component: CEP64_00320.

Reaction sequence 2
Step 1: L-Serine => O-Acetyl-L-serine. L-Serine + Acetyl-CoA <=> O-Acetyl-L-serine + CoA (R00586, EC 2.3.1.30). Catalysed by serine O-acetyltransferase: cysE (CEP64_11640).
Step 2: O-Acetyl-L-serine + Hydrogen sulfide => L-Cysteine. O-Acetyl-L-serine + Hydrogen sulfide <=> L-Cysteine + Acetate (R00897, EC 2.5.1.47). Catalysed by cysteine synthase: cysK (CEP64_11815).

Further reactions
- 3'-Phosphoadenylyl sulfate => Adenylyl sulfate. 3'-Phosphoadenylyl sulfate + H2O <=> Adenylyl sulfate + Orthophosphate (R00508, EC 3.1.3.7). Catalysed by bifunctional oligoribonuclease and PAP phosphatase NrnA: CEP64_04780.
- O-Succinyl-L-homoserine + Hydrogen sulfide => Succinate + L-Homocysteine. O-Succinyl-L-homoserine + Hydrogen sulfide <=> L-Homocysteine + Succinate (R01288, EC 2.5.1.48). Catalysed by cystathionine gamma-synthase: CEP64_12460.
- L-Homocysteine => Hydrogen sulfide. L-Homocysteine + H2O <=> Hydrogen sulfide + Ammonia + 2-Oxobutanoate (R01283, EC 4.4.1.2). Catalysed by cystathionine gamma-lyase / homocysteine desulfhydrase: CEP64_10520.
- L-Homoserine => O-Succinyl-L-homoserine. Succinyl-CoA + L-Homoserine <=> CoA + O-Succinyl-L-homoserine (R01777, EC 2.3.1.46). Catalysed by homoserine O-acetyltransferase/O-succinyltransferase: CEP64_12630.

Name of this pathway: Sulfur metabolism - Mammaliicoccus sciuri
KEGG pathway sscu00920
Class: Metabolism > Energy metabolism

Modules complete in this genome
- Cysteine biosynthesis, serine => cysteine (M00021)
- Assimilatory sulfate reduction, sulfate => H2S (M00176)
